A KEGG organism pathway
Organism: Aspergillus niger (black aspergilli) (Eukaryotes > Fungi > Ascomycetes > Eurotiomycetes)
Projected from a reference pathway through KEGG orthologs, so not all of it need apply to this organism.
Only part of this genome's gene assignments is listed here.

## Interactions and regulation (reference wiring, genes placed by orthology)
An01g02320 [KRAS]/An05g00370 [KRAS] activates pkaC/An07g05060 [PKA].
pkaC/An07g05060 [PKA] indirectly inhibits An04g03950 [ULK2] and An11g04460 [ATG13] by phosphorylation.
An11g04460 [ATG13] activates An06g01500 [ATG9], An04g03950 [ULK2] and An02g04820 [ATG17].
An04g03950 [ULK2] activates An06g01500 [ATG9] and An08g10270 [ATG2] by phosphorylation.
An08g10270 [ATG2] activates An06g01500 [ATG9] and An18g03070 [WIPI1_2].
An06g01500 [ATG9] binds An02g07380 [ATG11].
An06g01500 [ATG9] activates An18g03070 [WIPI1_2].
An02g04820 [ATG17] activates An06g01500 [ATG9].
An07g06130 [RAPTOR] binds An16g04720 [MTOR].
An08g01150 [MLST8] binds An16g04720 [MTOR].
The complex of An04g03950 [ULK2] + An03g04720 [SNF1] activates An03g04720 [SNF1] by phosphorylation.
An03g04720 [SNF1] indirectly activates An04g03950 [ULK2].
An08g06400 [ACTR2] group (An08g06400 [ACTR2], An18g03200 [ACTR3], An02g06360 [ARPC5], An12g08380 [ARPC4], An16g01570 [ARPC3], An18g06590 [ARPC1A_B], An01g05510 [ARPC2]) activates An02g07380 [ATG11].
An01g06870 [SPT]/An06g01540 [SPT] inhibits the complex of An07g06130 [RAPTOR] + An16g04720 [MTOR] + An08g01150 [MLST8].
The complex of An07g06130 [RAPTOR] + An16g04720 [MTOR] + An08g01150 [MLST8] activates An18g05380 [SCH9] by phosphorylation.
The complex of An07g06130 [RAPTOR] + An16g04720 [MTOR] + An08g01150 [MLST8] inhibits An11g04460 [ATG13] by phosphorylation.
An18g05380 [SCH9] inhibits An15g03140 [RIM15].
The complex of An18g02960 [IGBP1] + An07g06130 [RAPTOR] + An16g04720 [MTOR] + An08g01150 [MLST8] + An11g00420 [PPP2C]/An12g02970 [PPP2C] activates An18g02960 [IGBP1] by phosphorylation.
An18g02960 [IGBP1] activates An11g00420 [PPP2C]/An12g02970 [PPP2C].
An11g00420 [PPP2C]/An12g02970 [PPP2C] indirectly inhibits An04g03950 [ULK2] by dephosphorylation.
An16g07540 [BECN] binds An07g04820 [PIK3C3].
An07g04820 [PIK3C3] activates 1-Phosphatidyl-D-myo-inositol by phosphorylation.
An18g04520 [IPMK] indirectly inhibits 1-Phosphatidyl-1D-myo-inositol 3-phosphate.
1-Phosphatidyl-1D-myo-inositol 3-phosphate activates An18g03070 [WIPI1_2].
An08g07540 [PIK3R4] activates An07g04820 [PIK3C3].
An18g03320 [MTMR6_7_8] activates 1-Phosphatidyl-1D-myo-inositol 3-phosphate by dephosphorylation.
An18g06610 [ATG10L] activates An11g06920 [ATG12].
An11g06920 [ATG12] indirectly activates An07g10020 [GABARAP].
An11g06920 [ATG12] activates An03g04380 [ATG3].
An03g04380 [ATG3] activates An07g10020 [GABARAP].
An11g11320 [ATG4] activates An07g10020 [GABARAP].
An11g11320 [ATG4] inhibits the complex of Phosphatidylethanolamine + An07g10020 [GABARAP].

## Genes
An01g06870: uncharacterized protein [K00654; EC 2.3.1.50]
An06g01540: uncharacterized protein [K00654; EC 2.3.1.50]
An07g04820: uncharacterized protein [K00914; EC 2.7.1.137]
An18g04520: inositol-polyphosphate multikinase [K00915; EC 2.7.1.140, 2.7.1.151]
pkaC (An02g04270): cAMP-dependent protein kinase catalytic subunit pkaC-Aspergillus niger [K04345; EC 2.7.11.11]
An07g05060: uncharacterized protein [K04345; EC 2.7.11.11]
An11g00420: uncharacterized protein [K04382; EC 3.1.3.16]
An12g02970: uncharacterized protein [K04382; EC 3.1.3.16]
An02g06360: uncharacterized protein [K05754]
An12g08380: uncharacterized protein [K05755]
An16g01570: uncharacterized protein [K05756]
An18g06590: uncharacterized protein [K05757]
An01g05510: uncharacterized protein [K05758]
nsfA (An02g08450): secretory gene nsfA-Aspergillus niger [K06027; EC 3.6.4.6]
An01g05450: negative regulator of the PHO system [K06655; EC 2.7.11.22]
An09g06530: negative regulator of the PHO system [K06655; EC 2.7.11.22]
An11g03100: negative regulator of the PHO system [K06655; EC 2.7.11.22]
An02g14810: uncharacterized protein [K06902]
An09g03630: uncharacterized protein [K06902]
An16g04720: uncharacterized protein [K07203; EC 2.7.11.1]
An07g06130: uncharacterized protein [K07204]
An01g02320: uncharacterized protein [K07827]
An05g00370: uncharacterized protein [K07827]
An18g02210: uncharacterized protein [K07897; EC 3.6.5.2]
An08g01150: uncharacterized protein [K08266]
An04g03950: uncharacterized protein [K08269; EC 2.7.11.1]
An02g04820: uncharacterized protein [K08329]
An02g07380: uncharacterized protein [K08330]
An11g04460: uncharacterized protein [K08331]
An08g07540: uncharacterized protein [K08333; EC 2.7.11.1]
An16g07540: uncharacterized protein [K08334]
An11g06920: uncharacterized protein [K08336]
An07g10020: uncharacterized protein [K08341]
An11g11320: uncharacterized protein [K08342; EC 3.4.22.-]
An03g04380: uncharacterized protein [K08343]
An04g05980: uncharacterized protein [K08493]
An04g08480: uncharacterized protein [K08516]
An15g00460: uncharacterized protein [K12479]
An03g04720: uncharacterized protein [K12761; EC 2.7.11.1]
An15g03140: uncharacterized protein [K12767; EC 2.7.11.36]
An04g02150: uncharacterized protein [K14209]
An09g03250: uncharacterized protein [K14209]
An02g01580: uncharacterized protein [K15296]
An08g06400: uncharacterized protein [K17260]
An18g02960: uncharacterized protein [K17606]
An18g06610: hypothetical protein [K17888]
An03g02820: uncharacterized protein [K17900; EC 3.1.1.3]
An08g10270: uncharacterized protein [K17906]
An06g01500: uncharacterized protein [K17907]
An18g03070: uncharacterized protein [K17908]
An18g03320: myotubularin-related protein 6/7/8 [K18083; EC 3.1.3.64, 3.1.3.95]
An18g03200: uncharacterized protein [K18584]
An18g05380: uncharacterized protein [K19800; EC 2.7.11.1]
An01g12300: uncharacterized protein [K20177]
An01g04550: uncharacterized protein [K20178]
An11g00940: uncharacterized protein [K20179]
An14g05130: uncharacterized protein [K20180]
An17g01250: uncharacterized protein [K20181]
An02g05380: uncharacterized protein [K20182]
An07g02110: uncharacterized protein [K20183]
An02g06960: uncharacterized protein [K20184]
An11g04740: uncharacterized protein [K20195]

Name of this pathway: Autophagy - yeast - Aspergillus niger (black aspergilli)
KEGG pathway ang04138
Class: Cellular Processes > Transport and catabolism
